1,6-anhydro-N-acetylmuramate degradation in Granulicella tundricola MP5ACTX9

Class: Amino-sugar metabolism. Proteins placed by automatic annotation (unreviewed entries).

Member: anhydro-N-acetylmuramic acid kinase (EC 2.7.1.170). Genes: anmK (AciX9_2241, E8X358)
  1,6-anhydro-N-acetyl-beta-muramate + ATP + H2O = N-acetyl-D-muramate 6-phosphate + ADP + H(+) [RHEA:24952]
